Pyridoxal 5'-phosphate salvage in Pseudomonas japonica

Class: Cofactor metabolism. Proteins placed by automatic annotation (unreviewed entries).

Sub-pathway: pyridoxal 5'-phosphate from pyridoxal
Step 1 of 1: pyridoxal kinase (EC 2.7.1.35). Genes: pdxY (SAMN05444352_102460, A0A239BD04)
  pyridoxal + ATP = pyridoxal 5'-phosphate + ADP + H(+) [RHEA:10224]

Sub-pathway: pyridoxal 5'-phosphate from pyridoxine 5'-phosphate
Step 1 of 1: pyridoxal 5'-phosphate synthase (EC 1.4.3.5). Genes: pdxH (SAMN05444352_101432, A0A239AH47)
  pyridoxine 5'-phosphate + O2 = pyridoxal 5'-phosphate + H2O2 [RHEA:15149]
  pyridoxamine 5'-phosphate + O2 + H2O = pyridoxal 5'-phosphate + H2O2 + NH4(+) [RHEA:15817]
